UDP-N-acetyl-alpha-D-glucosamine biosynthesis in Cladophialophora carrionii

Class: Nucleotide-sugar biosynthesis. Proteins placed by automatic annotation (unreviewed entries).

Sub-pathway: N-acetyl-alpha-D-glucosamine 1-phosphate from alpha-D-glucosamine 6-phosphate (route I)
Step 1 of 2: glucosamine-phosphate N-acetyltransferase (EC 2.3.1.4). Genes: CLCR_03025 (A0A1C1D2J4)
  D-glucosamine 6-phosphate + acetyl-CoA = N-acetyl-D-glucosamine 6-phosphate + CoA + H(+) [RHEA:10292]
Step 2 of 2: phosphoacetylglucosamine mutase (EC 5.4.2.3). Genes: AGM1 (CLCR_02323, A0A1C1CFB4)
  N-acetyl-alpha-D-glucosamine 1-phosphate = N-acetyl-D-glucosamine 6-phosphate [RHEA:23804]

Sub-pathway: alpha-D-glucosamine 6-phosphate from D-fructose 6-phosphate
Step 1 of 1: glutamine--fructose-6-phosphate transaminase (isomerizing) (EC 2.6.1.16). Genes: GFA1 (CLCR_01846, A0A1C1CE30)
  D-fructose 6-phosphate + L-glutamine = D-glucosamine 6-phosphate + L-glutamate [RHEA:13237]

Not placed at a step:
Other members. Genes: CLCR_07642 (A0A1C1CMY4)
